# Two-component system - Formicincola oecophyllae
KEGG pathway swf02020
Organism: Formicincola oecophyllae (Prokaryotes > Bacteria > Alphaproteobacteria > Formicincola)
Derived from the reference map by orthology, which does not show that the pathway is active here.
Class: Environmental Information Processing > Signal transduction

[Interactions and regulation (reference wiring, genes placed by orthology)]
  Nitrogen is linked to E3E12_05025 [ntrY] (relation type not given).
  E3E12_05025 [ntrY] activates E3E12_05030 [ntrX] by phosphorylation.
  E3E12_04985 [chvG] activates E3E12_04980 [chvI] by phosphorylation.

[Genes]
  pstS (E3E12_04535): phosphate ABC transporter substrate-binding protein PstS [K02040]
  E3E12_02055: Do family serine endopeptidase [K04771; EC 3.4.21.107]
  E3E12_02740: PDZ domain-containing protein [K04771; EC 3.4.21.107]
  E3E12_07440: Do family serine endopeptidase [K04771; EC 3.4.21.107]
  E3E12_01765: efflux RND transporter periplasmic adaptor subunit [K07799]
  E3E12_01770: MMPL family transporter [K07788]
  E3E12_01775: MMPL family transporter [K07789]
  dnaA (E3E12_00005): chromosomal replication initiator protein DnaA [K02313]
  E3E12_06765: lysylphosphatidylglycerol synthetase family protein [K14205; EC 2.3.2.3]
  E3E12_04985: HAMP domain-containing protein [K14980; EC 2.7.13.3]
  E3E12_04980: response regulator transcription factor [K14981]
  E3E12_05610: NAD-dependent malic enzyme [K00027; EC 1.1.1.38]
  E3E12_01240: nitrate reductase subunit alpha [K00370; EC 1.7.5.1, 1.7.99.-]
  narH (E3E12_01245): nitrate reductase subunit beta [K00371; EC 1.7.5.1, 1.7.99.-]
  narI (E3E12_01255): respiratory nitrate reductase subunit gamma [K00374; EC 1.7.5.1, 1.7.99.-]
  narJ (E3E12_01250): nitrate reductase molybdenum cofactor assembly chaperone [K00373]
  fdnG (E3E12_02660): formate dehydrogenase-N subunit alpha [K08348; EC 1.17.5.3]
  E3E12_06670: HD domain-containing protein [K00990; EC 2.7.7.59]
  glnA (E3E12_04435): type I glutamate--ammonia ligase [K01915; EC 6.3.1.2]
  E3E12_05025: HAMP domain-containing protein [K13598; EC 2.7.13.3]
  E3E12_05030: sigma-54-dependent Fis family transcriptional regulator [K13599]
  E3E12_05830: response regulator transcription factor [K13584]
  petA (E3E12_02695): ubiquinol-cytochrome c reductase iron-sulfur subunit [K00411; EC 7.1.1.8]
  E3E12_02700: cytochrome b [K00412]
  E3E12_02705: hypothetical protein [K00413]
  E3E12_03045: cytochrome ubiquinol oxidase subunit I [K00425; EC 7.1.1.7]
  cydB (E3E12_03050): cytochrome d ubiquinol oxidase subunit II [K00426; EC 7.1.1.7]
  E3E12_03495: polysaccharide export protein [K01991]
  E3E12_07520: low molecular weight phosphotyrosine protein phosphatase [K25307; EC 3.1.3.48]
